A KEGG organism pathway
Organism: Kosakonia calanthes (Prokaryotes > Bacteria > Enterobacteria > Kosakonia)
Derived from the reference map by orthology, which does not show that the pathway is active here.
Only part of this genome's gene assignments is listed here.

[Genes]
* gap (AAEY27_10135): glyceraldehyde 3-phosphate dehydrogenase (phosphorylating) [K00134; EC 1.2.1.12]
* gap (AAEY27_11065): glyceraldehyde 3-phosphate dehydrogenase (phosphorylating) [K00134; EC 1.2.1.12]
* gapA (AAEY27_12910): glyceraldehyde 3-phosphate dehydrogenase (phosphorylating) [K00134; EC 1.2.1.12]
* sctF (AAEY27_22155): type III secretion protein F [K03221]

This pathway is Pathogenic Escherichia coli infection - Kosakonia calanthes.
KEGG pathway kca05130
Class: Human Diseases > Infectious disease: bacterial

Enteropathogenic E. coli (EPEC) and enterohemorrhagic E. coli (EHEC) are closely related pathogenic strains of Escherichia coli. The hallmark of EPEC/EHEC infections is induction of attaching and effacing (A/E) lesions that damage intestinal epithelial cells. The capacity to form A/E lesions is encoded mainly by the locus of enterocyte effacement (LEE) pathogenicity island. Tir, Map, EspF, EspG are known LEE-encoded effector proteins secreted via the type III secretion system, which is also LEE-encoded, into the host cell. EPEC and EHEC Tir's link the extracellular bacterium to the cell cytoskeleton. Map and EspF are involved in mitochondrion membrane permeabilization. EspG interacts with tubulins and stimulates microtubule destabilization. LEE-encoded adhesin or intimin (Eae) is exported via the general secretory pathway to the periplasm, where it is inserted into the outer membrane. In addition to Tir, two potential host cell-carried intimin receptors, beta1 integrin (ITGB1) and nucleolin (NCL), have so far been identified. The distinguishing feature of EHEC is the elaboration of Shiga-like toxin (Stx). Stx cleaves ribosomal RNA, thereby disrupting protein synthesis and killing the intoxicated epithelial or endothelial cells.
